One subsystem of 2021364.4 (emmamglass/bacterialvaginosis_interactions), a genome-scale metabolic model of Bifidobacteriaceae bacterium N170: 14 reactions and 17 genes.
The model file names no subsystems; reactions are grouped by the subsystem or pathway that their identifiers have in BiGG, VMH, KEGG or MetaCyc, so a group may be only a fragment of its pathway.
Identifiers like daa:AKL17_1428 are KEGG genes, often of other species, which seem to stand in for this genome's matching genes.

reaction | equation | compartment | EC | gene rule | PMID
ANPRT | Anthranilate + PRPP => N-5-phosphoribosyl-anthranilate + PPi + H+ | cytosol | 2.4.2.18 | daa:AKL17_1428 | -
Pra Isomerase | N-5-phosphoribosyl-anthranilate <=> 1-(2-carboxyphenylamino)-1-deoxyribulose 5-phosphate | cytosol | 5.3.1.24 | arf:AR1Y2_1678 | -
1-(2-Carboxyphenylamino)-1-Deoxy-D-Ribulose-5-Phosphate Carboxy-Lyase(Cyclizing) | 1-(2-carboxyphenylamino)-1-deoxyribulose 5-phosphate + H+ => H2O + CO2 + Indoleglycerol phosphate | cytosol | 4.1.1.48 | - | -
L-Arogenate hydro-lyase (decarboxylating) | Pretyrosine + H+ => L-Phenylalanine + H2O + CO2 | cytosol | 4.2.1.51, 4.2.1.91 | gvg:HMPREF0421_21122 or bbay:A4V04_08065 or vbr:A6E01_16510 | -
Dahpsyn-Rxn.N | H2O + Phosphoenolpyruvate + D-Erythrose4-phosphate => DAHP + Phosphate | cytosol | 2.5.1.54, 4.1.2.15 | gvh:HMPREF9231_1207 or gva:HMPREF0424_0218 or gvg:HMPREF0421_20347 | -
3-Dehydroquinate-Synthase-Rxn.D | DAHP => Phosphate + 5-Dehydroquinate | cytosol | 4.2.3.4 | gvg:HMPREF0421_21086 | -
3-DEHYDROQUINATE-DEHYDRATASE-RXN | 5-Dehydroquinate <=> 3-Dehydroshikimate + H2O | cytosol | 4.2.1.10 | gvh:HMPREF9231_0451 | -
Shikimate 5-Dehydrogenase | Shikimate + NADP <=> NADPH + H+ + 3-Dehydroshikimate | cytosol | 1.1.1.25, 1.1.1.282 | gvh:HMPREF9231_0799 or ptp:RCA23_c30470 | -
ATP:shikimate 3-phosphotransferase | ATP + Shikimate <=> ADP + H+ + 3-phosphoshikimate | cytosol | 2.7.1.71 | gvg:HMPREF0421_21086 | -
3-Phosphoshikimate 1-Carboxyvinyltransferase | 3-phosphoshikimate + Phosphoenolpyruvate => 5-O--1-Carboxyvinyl-3-phosphoshikimate + Phosphate | cytosol | 2.5.1.19 | gvh:HMPREF9231_0977 | -
Chorismate Synthase | 5-O--1-Carboxyvinyl-3-phosphoshikimate => Phosphate + Chorismate | cytosol | 4.2.3.5 | gvh:HMPREF9231_0449 | -
Chorismate Mutase | Chorismate => Prephenate | cytosol | 5.4.99.5 | gvg:HMPREF0421_21122 or gvh:HMPREF9231_1339 or jar:G7057_06415 | -
Prephenate Dehydratase | Prephenate + H+ => Phenylpyruvate + H2O + CO2 | cytosol | 4.2.1.51, 4.2.1.91 | gvg:HMPREF0421_21122 or bbay:A4V04_08065 or vbr:A6E01_16510 | -
Prephenate Dehydrogenase | NAD + Prephenate => NADH + CO2 + p-hydroxyphenylpyruvate | cytosol | 1.3.1.12 | gvg:HMPREF0421_21121 | -

Genes: daa:AKL17_1428, gvg:HMPREF0421_21122, bbay:A4V04_08065, vbr:A6E01_16510, gvh:HMPREF9231_1339, jar:G7057_06415, gvh:HMPREF9231_0977, gvh:HMPREF9231_1207, gva:HMPREF0424_0218, gvg:HMPREF0421_20347, arf:AR1Y2_1678, gvh:HMPREF9231_0451, gvh:HMPREF9231_0799, ptp:RCA23_c30470, gvh:HMPREF9231_0449, gvg:HMPREF0421_21086, gvg:HMPREF0421_21121

Subsystem: Phenylalanine, tyrosine and tryptophan biosynthesis